One subsystem of AGORA2 Propionibacterium jensenii DSM 20535, a genome-scale metabolic model of Propionibacterium jensenii DSM 20535, version 2.01: 8 reactions and 4 genes.
Reactions are grouped by the subsystem they have in other AGORA2 strains.

1. acetyl-CoA C-acyltransferase (butanoyl-CoA) (r), EC 2.3.1.16
   Acetyl-CoA + Butanoyl-CoA <=> 3-Oxohexanoyl-CoA + CoA  (cytoplasm)
   Genes: g.207245.CDS.2112 or g.207245.CDS.2112

2. acetyl-CoA C-acyltransferase (hexanoyl-CoA) (r), EC 2.3.1.16
   Acetyl-CoA + Hexanoyl-CoA (n-C6:0CoA) <=> 3-Oxooctanoyl-CoA + CoA  (cytoplasm)
   Genes: g.207245.CDS.2112

3. acetyl-CoA C-acyltransferase (octanoyl-CoA) (r), EC 2.3.1.16
   Acetyl-CoA + Octanoyl-CoA (n-C8:0CoA) <=> 3-Oxodecanoyl-CoA + CoA  (cytoplasm)
   Genes: g.207245.CDS.2112

4. acetyl-CoA C-acyltransferase (decanoyl-CoA) (r), EC 2.3.1.16
   Acetyl-CoA + Decanoyl-CoA (n-C10:0CoA) <=> 3-Oxododecanoyl-CoA + CoA  (cytoplasm)
   Genes: g.207245.CDS.2112

5. acetyl-CoA C-acyltransferase (dodecanoyl-CoA) (r), EC 2.3.1.16
   Acetyl-CoA + Dodecanoyl-CoA (n-C12:0CoA) <=> 3-Oxotetradecanoyl-CoA + CoA  (cytoplasm)
   Genes: g.207245.CDS.2112

6. acetyl-CoA C-acyltransferase (tetradecanoyl-CoA) (r), EC 2.3.1.16
   Acetyl-CoA + Tetradecanoyl-CoA (n-C14:0CoA) <=> 3-oxopalmitoyl-CoA(4-) + CoA  (cytoplasm)
   Genes: g.207245.CDS.2112

7. Acetyl Coenzyme A Acp Transacylase, EC 2.3.1.38
   acyl carrier protein + Acetyl-CoA <=> Acetyl-ACP + CoA  (cytoplasm)
   Genes: g.207245.CDS.1419 and g.207245.CDS.1367

8. Malonyl Coenzyme A-Acp Transacylase, EC 2.3.1.85
   acyl carrier protein + Malonyl-CoA <=> CoA + Malonyl-[acyl-carrier protein]  (cytoplasm)
   Genes: g.207245.CDS.1338

Subsystem: Fatty acid oxidation